Thiamine diphosphate biosynthesis in Acetomicrobium thermoterrenum DSM 13490

Class: Cofactor biosynthesis. Proteins placed by automatic annotation (unreviewed entries).

Sub-pathway: 4-methyl-5-(2-phosphoethyl)-thiazole from 5-(2-hydroxyethyl)-4-methylthiazole
Step 1 of 1: hydroxyethylthiazole kinase (EC 2.7.1.50). Genes: thiM (SAMN03080603_00898, A0A1H3F3R8)
  5-(2-hydroxyethyl)-4-methylthiazole + ATP = 4-methyl-5-(2-phosphooxyethyl)-thiazole + ADP + H(+) [RHEA:24212]

Sub-pathway: thiamine phosphate from 4-amino-2-methyl-5-diphosphomethylpyrimidine and 4-methyl-5-(2-phosphoethyl)-thiazole
Step 1 of 1: thiamine phosphate synthase (EC 2.5.1.3). Genes: thiE (SAMN03080603_00897, A0A1H3F3R9)
  2-[(2R,5Z)-2-carboxy-4-methylthiazol-5(2H)-ylidene]ethyl phosphate + 4-amino-2-methyl-5-(diphosphooxymethyl)pyrimidine + 2 H(+) = thiamine phosphate + CO2 + diphosphate [RHEA:47844]
  2-(2-carboxy-4-methylthiazol-5-yl)ethyl phosphate + 4-amino-2-methyl-5-(diphosphooxymethyl)pyrimidine + 2 H(+) = thiamine phosphate + CO2 + diphosphate [RHEA:47848]
  4-methyl-5-(2-phosphooxyethyl)-thiazole + 4-amino-2-methyl-5-(diphosphooxymethyl)pyrimidine + H(+) = thiamine phosphate + diphosphate [RHEA:22328]

Not placed at a step:
Member: sulfide-dependent adenosine diphosphate thiazole synthase (EC 2.4.2.59). Genes: thi4 (SAMN03080603_01909, A0A1H3HFE3)
  hydrogen sulfide + glycine + NAD(+) = ADP-5-ethyl-4-methylthiazole-2-carboxylate + nicotinamide + 3 H2O + H(+) [RHEA:55704]
